Organism: Acinetobacter schindleri NIPH 900. Proteins placed by automatic annotation (unreviewed entries).

Sub-pathway: malonyl-CoA from acetyl-CoA
Step 1 of 1: biotin carboxylase (EC 6.3.4.14). Genes: F965_02333 (N8WJP6)
  N(6)-biotinyl-L-lysyl-[protein] + hydrogencarbonate + ATP = N(6)-carboxybiotinyl-L-lysyl-[protein] + ADP + phosphate + H(+) [RHEA:13501]
Step 1 of 1: acetyl-CoA carboxytransferase (EC 2.1.3.15). Genes: accD (F965_02289, N8WKJ0), accA (F965_00702, N8XX20)
  N(6)-carboxybiotinyl-L-lysyl-[protein] + acetyl-CoA = N(6)-biotinyl-L-lysyl-[protein] + malonyl-CoA [RHEA:54728]

Pathway: malonyl-CoA biosynthesis (lipid metabolism) in Acinetobacter schindleri NIPH 900.
